AMP biosynthesis via salvage pathway in Paenibacillus vortex V453

Class: Purine metabolism. Proteins placed by automatic annotation (unreviewed entries).

Sub-pathway: AMP from ADP
Step 1 of 1: adenylate kinase (EC 2.7.4.3). Genes: adk (PVOR_31029, A0A2R9SLK6)
  AMP + ATP = 2 ADP [RHEA:12973]

Sub-pathway: AMP from adenine
Step 1 of 1: adenine phosphoribosyltransferase (EC 2.4.2.7). Genes: apt (PVOR_10004, A0A2R9SWX2)
  AMP + diphosphate = 5-phospho-alpha-D-ribose 1-diphosphate + adenine [RHEA:16609]
